A KEGG organism pathway
Organism: Ralstonia pickettii DTP0602 (Prokaryotes > Bacteria > Betaproteobacteria > Ralstonia)
Genes are placed on KEGG's reference pathway by orthology. The organism may not use every step.

[Genes]
* N234_25770: hypothetical protein [K01779; EC 5.1.1.13]
* N234_34650: hypothetical protein [K01779; EC 5.1.1.13]

[Compounds on the reference map, across all species]
L-Serine; Viomycin; Bleomycin B2; Microcystin LR; Gramicidin S; Pristinamycin IA; Mycosubtilin; Tyrocidine; Fengycin; Surfactin; Lichenysin D; Iturin A; Bacillomycin D; Syringomycin; Bacitracin A; Aminomalonyl-[acp]; Colibactin

This pathway is Nonribosomal peptide structures - Ralstonia pickettii DTP0602.
KEGG pathway rpj01054
Class: Metabolism > Metabolism of terpenoids and polyketides
